glycine biosynthesis III

Organism: Zea mays M37W
Source: MaizeGDB_E2P2_M37W E2P2 pathway table (computationally predicted pathway/genome database)

Steps:
1. glyoxylate + L-alanine <=> glycine + pyruvate (EC 2.6.1.44; ALANINE--GLYOXYLATE-AMINOTRANSFERASE-RXN)
   enzyme: alanine--glyoxylate transaminase, encoded by Zm00032ab006200, Zm00032ab016670, Zm00032ab035630, Zm00032ab121280, Zm00032ab194180, Zm00032ab303210, Zm00032ab303280, Zm00032ab311200

Genes (8): Zm00032ab006200, Zm00032ab016670, Zm00032ab035630, Zm00032ab121280, Zm00032ab194180, Zm00032ab303210, Zm00032ab303280, Zm00032ab311200

Identifier: GLYSYN-ALA-PWY
Pathway class: Glycine Biosynthesis
Evidence in the reference record: computational

Summary (from the reference record of this pathway):
General Background

Saccharomyces cerevisiae can biosynthesize glycine via three different pathways.

When the cells are grown with glucose as the carbon source, two alternative pathways operate. In one pathway L-threonine aldolase, encoded by GLY1, produces glycine from L-threonine (which is produced from the glycolytic intermediate oxaloacetate) (see glycine biosynthesis IV). In the other pathway glycine is formed from L-serine (a product of 3-phospho-D-glycerate, another glycolytic intermediate) via two serine hydroxymethyltransferases - a cytosolic enzyme (SHMT2) and a mitochondrial enzyme (SHMT1) (see glycine biosynthesis I). The two isoforms are reported to work in opposite directions, depending on the culture conditions [PMID 9398220].

When the cells are grown with a non-fermentable carbon source, such as ethanol and acetate, glycine is produced from glyoxylate, a product of the glyoxylate cycle, by the enzyme alanine--glyoxylate aminotransferase 1 (see glycine biosynthesis III).

About This Pathway

alanine--glyoxylate aminotransferase 1 is one of three different enzymes used for glycine synthesis in Saccharomyces cerevisiae. This enzyme is active only during growth on non-fermentable carbon sources, and enables Saccharomyces cerevisiae to grow on ethanol as sole carbon source, by alleviating the need for glycolytic intermediates as the precursors for glycine [PMID 14745783].

Alanine--glyoxylate transaminase is widely distributed, and has been documented in archaea, bacteria and eukaryota.
